Organism: Actinidia chinensis
Source: MapMan bin assignment (PLAZA 5.0)

Scaffolding subunit TFB3 (2):
Actinidia26604 Actinidia24370

Cyclin subunit (1):
Actinidia03321

Cyclin-dependent subunit (1):
Actinidia17118

MapMan bin: DNA damage response > nucleotide excision repair (NER) > multi-functional TFIIh complex > CAK kinase module
Identifier: 14.6.3.1
Parent bin: DNA damage response > nucleotide excision repair (NER) > multi-functional TFIIh complex
Child terms with annotated genes: DNA damage response > nucleotide excision repair (NER) > multi-functional TFIIh complex > CAK kinase module > scaffolding subunit TFB3 (2); DNA damage response > nucleotide excision repair (NER) > multi-functional TFIIh complex > CAK kinase module > cyclin subunit (1); DNA damage response > nucleotide excision repair (NER) > multi-functional TFIIh complex > CAK kinase module > cyclin-dependent kinase subunit (1)
